Minicystis-rosea (paromita98/RECONSTRUCTION-OF-GENOME-SCALE-METABOLIC-MODEL): isoprene biosynthesis II (engineered)
Organism: Minicystis rosea
11 reactions and 13 genes.

1. Acetyl-CoA:acetyl-CoA C-acetyltransferase, EC 2.3.1.16, 2.3.1.9
   2 Acetyl-CoA ⇌ CoA + Acetoacetyl-CoA  (cytosol)
   Genes: NZ_CP016211_1_11582027_11580825 or NZ_CP016211_1_11746248_11747453 or NZ_CP016211_1_11976313_11975165 or NZ_CP016211_1_12117659_12118888 or NZ_CP016211_1_13986125_13987357 or NZ_CP016211_1_3589610_3588408 or NZ_CP016211_1_3790429_3789248

2. acetyl-CoA:acetoacetyl-CoA C-acetyltransferase (thioester-hydrolysing, carboxymethyl-forming), EC 2.3.3.10, 4.1.3.5
   H2O + Acetyl-CoA + Acetoacetyl-CoA → H+ + CoA + HMG-CoA  (cytosol)
   Genes: NZ_CP016211_1_9430695_9431765

3. (R)-Mevalonate:NADP+ oxidoreductase (CoA acylating), EC 1.1.1.34
   2 H+ + 2 NADPH + HMG-CoA → 2 NADP + CoA + Mevalonic acid  (cytosol)
   Genes: NZ_CP016211_1_5555133_5556290

4. ATP:(R)-mevalonate 5-phosphotransferase, EC 2.7.1.36
   ATP + Mevalonic acid → H+ + ADP + 5-phosphomevalonate  (cytosol)

5. ATP:(R)-5-phosphomevalonate phosphotransferase, EC 2.7.4.2
   H+ + ATP + 5-phosphomevalonate ⇌ ADP + 5-diphosphomevalonate  (cytosol)

6. ATP:(R)-5-diphosphomevalonate carboxy-lyase (adding ATP; isopentenyl-diphosphate-forming), EC 4.1.1.33
   ATP + 5-diphosphomevalonate → CO2 + ADP + Phosphate + Isopentenyldiphosphate  (cytosol)
   Genes: NZ_CP016211_1_3598113_3599087

7. Isopentenyl-diphosphate delta3-delta2-isomerase, EC 5.3.3.2
   Isopentenyldiphosphate ⇌ DMAPP  (cytosol)
   Genes: NZ_CP016211_1_14547627_14548490

8. dimethylallyl-diphosphate diphosphate-lyase (isoprene-forming), EC 4.2.3.27
   DMAPP → H+ + PPi + Isoprene  (cytosol)

9. Isoprene synthase, EC 4.2.3.27
   DMAP ⇌ Phosphate + Isoprene  (cytosol)

10. butanoyl-CoA:acetyl-CoA C-butanoyltransferase, EC 2.3.1.16, 2.3.1.9
   Acetyl-CoA + Butyryl-CoA ⇌ CoA + 3-Oxohexanoyl-CoA  (cytosol)
   Genes: NZ_CP016211_1_11582027_11580759 or NZ_CP016211_1_11746263_11747450

11. Isopentenyl phosphate isomerase, EC 5.3.3.2
   Isopentenyl phosphate ⇌ DMAP  (cytosol)
   Genes: NZ_CP016211_1_14547627_14548490

Genes: NZ_CP016211_1_11582027_11580825, NZ_CP016211_1_11746248_11747453, NZ_CP016211_1_11976313_11975165, NZ_CP016211_1_12117659_12118888, NZ_CP016211_1_13986125_13987357, NZ_CP016211_1_3589610_3588408, NZ_CP016211_1_3790429_3789248, NZ_CP016211_1_3598113_3599087, NZ_CP016211_1_14547627_14548490, NZ_CP016211_1_11582027_11580759, NZ_CP016211_1_11746263_11747450, NZ_CP016211_1_9430695_9431765, NZ_CP016211_1_5555133_5556290